Folate biosynthesis - Thermomonas aquatica
KEGG pathway thes00790
Organism: Thermomonas aquatica (Prokaryotes > Bacteria > other Gammaproteobacteria > Thermomonas)
Projected from a reference pathway through KEGG orthologs, so not all of it need apply to this organism.
Class: Metabolism > Metabolism of cofactors and vitamins

## Tetrahydrofolate biosynthesis, GTP => THF (module M00126, complete in this genome)
Step 1: GTP => Formamidopyrimidine nucleoside triphosphate. GTP + H2O <=> Formamidopyrimidine nucleoside triphosphate (R00428, EC 3.5.4.16). Catalysed by GTP cyclohydrolase IA: folE (FHQ07_08300); GTP cyclohydrolase IB: FHQ07_02640.
Step 2: Formamidopyrimidine nucleoside triphosphate => 2,5-Diaminopyrimidine nucleoside triphosphate. Formamidopyrimidine nucleoside triphosphate + H2O <=> 2,5-Diaminopyrimidine nucleoside triphosphate + Formate (R05046, EC 3.5.4.16). Catalysed by GTP cyclohydrolase IA: folE; GTP cyclohydrolase IB: FHQ07_02640.
Step 3: 2,5-Diaminopyrimidine nucleoside triphosphate <=> 2,5-Diamino-6-(5'-triphosphoryl-3',4'-trihydroxy-2'-oxopentyl)-amino-4-oxopyrimidine (R05048, EC 3.5.4.16). Catalysed by GTP cyclohydrolase IA: folE; GTP cyclohydrolase IB: FHQ07_02640.
Step 4: 2,5-Diamino-6-(5'-triphosphoryl-3',4'-trihydroxy-2'-oxopentyl)-amino-4-oxopyrimidine => 7,8-Dihydroneopterin 3'-triphosphate. 7,8-Dihydroneopterin 3'-triphosphate + H2O <=> 2,5-Diamino-6-(5'-triphosphoryl-3',4'-trihydroxy-2'-oxopentyl)-amino-4-oxopyrimidine (R04639, EC 3.5.4.16). Catalysed by GTP cyclohydrolase IA: folE; GTP cyclohydrolase IB: FHQ07_02640.
Step 5: 7,8-Dihydroneopterin 3'-triphosphate => Dihydroneopterin phosphate. Reaction R04638. No gene is listed for this step.
Step 6: Dihydroneopterin phosphate => 7,8-Dihydroneopterin. Reaction R04621. No gene is listed for this step.
Alternative to steps 5-6: 7,8-Dihydroneopterin 3'-triphosphate => 7,8-Dihydroneopterin. 7,8-Dihydroneopterin 3'-triphosphate + 3 H2O <=> 7,8-Dihydroneopterin + 3 Orthophosphate (R04620, EC 3.1.3.1). Catalysed by alkaline phosphatase: FHQ07_04260; alkaline phosphatase D: FHQ07_02210.
Step 7: 7,8-Dihydroneopterin => 6-(Hydroxymethyl)-7,8-dihydropterin. 7,8-Dihydroneopterin <=> Glycolaldehyde + 6-(Hydroxymethyl)-7,8-dihydropterin (R03504, EC 4.1.2.25). Catalysed by 7,8-dihydroneopterin aldolase/epimerase/oxygenase: folB (FHQ07_09710).
Step 8: 6-(Hydroxymethyl)-7,8-dihydropterin => 6-Hydroxymethyl-7,8-dihydropterin diphosphate. ATP + 6-(Hydroxymethyl)-7,8-dihydropterin <=> AMP + 6-Hydroxymethyl-7,8-dihydropterin diphosphate (R03503, EC 2.7.6.3). Catalysed by 2-amino-4-hydroxy-6-hydroxymethyldihydropteridine diphosphokinase: folK (FHQ07_09715), folK (FHQ07_13815).
Step 9: From the product of step 7: 6-(Hydroxymethyl)-7,8-dihydropterin => Dihydropteroate. 6-(Hydroxymethyl)-7,8-dihydropterin + 4-Aminobenzoate <=> Dihydropteroate + H2O (R03066, EC 2.5.1.15). Catalysed by dihydropteroate synthase: folP (FHQ07_04105); dihydropteroate synthase type 2: sul2 (FHQ07_00750).
Step 10: From the product of step 8: 6-Hydroxymethyl-7,8-dihydropterin diphosphate => Dihydropteroate. 6-Hydroxymethyl-7,8-dihydropterin diphosphate + 4-Aminobenzoate <=> Diphosphate + Dihydropteroate (R03067, EC 2.5.1.15). Catalysed by dihydropteroate synthase: folP; dihydropteroate synthase type 2: sul2.
Step 11: Dihydropteroate => Dihydrofolate. ATP + Dihydropteroate + L-Glutamate <=> ADP + Orthophosphate + Dihydrofolate (R02237, EC 6.3.2.12, 6.3.2.17). Catalysed by dihydrofolate synthase / folylpolyglutamate synthase: folC (FHQ07_04585).
Step 12: Dihydrofolate <=> Tetrahydrofolate. Tetrahydrofolate + NAD+ <=> Dihydrofolate + NADH + H+ (R00936, EC 1.5.1.3). Catalysed by dihydrofolate reductase: FHQ07_05285. Alternatively: Tetrahydrofolate + NADP+ <=> Dihydrofolate + NADPH + H+ (R00939, EC 1.5.1.3). Catalysed by dihydrofolate reductase: FHQ07_05285.

## PreQ1 biosynthesis, GTP => 7-Aminomethyl-7-deazaguanine (module M00988, complete in this genome)
Step 1: GTP => Formamidopyrimidine nucleoside triphosphate. Reaction R00428 (folE, FHQ07_02640), as in step 1 of module M00126.
Step 2: Formamidopyrimidine nucleoside triphosphate => 2,5-Diaminopyrimidine nucleoside triphosphate. Reaction R05046 (folE, FHQ07_02640), as in step 2 of module M00126.
Step 3: 2,5-Diaminopyrimidine nucleoside triphosphate => 2,5-Diamino-6-(5'-triphosphoryl-3',4'-trihydroxy-2'-oxopentyl)-amino-4-oxopyrimidine. Reaction R05048 (folE, FHQ07_02640), as in step 3 of module M00126.
Step 4: 2,5-Diamino-6-(5'-triphosphoryl-3',4'-trihydroxy-2'-oxopentyl)-amino-4-oxopyrimidine => 7,8-Dihydroneopterin 3'-triphosphate. Reaction R04639 (folE, FHQ07_02640), as in step 4 of module M00126.
Step 5: 7,8-Dihydroneopterin 3'-triphosphate => 6-Carboxy-5,6,7,8-tetrahydropterin. 7,8-Dihydroneopterin 3'-triphosphate + H2O <=> 6-Carboxy-5,6,7,8-tetrahydropterin + Acetaldehyde + Triphosphate (R09959, EC 4.1.2.50). Catalysed by 6-pyruvoyltetrahydropterin/6-carboxytetrahydropterin synthase: queD (FHQ07_10370).
Step 6: 6-Carboxy-5,6,7,8-tetrahydropterin => 7-Carboxy-7-carbaguanine. 6-Carboxy-5,6,7,8-tetrahydropterin <=> 7-Carboxy-7-carbaguanine + Ammonia (R10002, EC 4.3.99.3). Catalysed by 7-carboxy-7-deazaguanine synthase: queE (FHQ07_05500).
Step 7: 7-Carboxy-7-carbaguanine => 7-Cyano-7-carbaguanine. 2 ATP + Ammonia + 7-Carboxy-7-carbaguanine <=> 2 AMP + 2 Diphosphate + 7-Cyano-7-carbaguanine (R09978, EC 6.3.4.20). Catalysed by 7-cyano-7-deazaguanine synthase: queC (FHQ07_05495).
Step 8: 7-Cyano-7-carbaguanine => 7-Aminomethyl-7-carbaguanine. 7-Aminomethyl-7-carbaguanine + 2 NADP+ <=> 7-Cyano-7-carbaguanine + 2 NADPH + 2 H+ (R07605, EC 1.7.1.13). Catalysed by 7-cyano-7-deazaguanine reductase: queF (FHQ07_08725).

## Molybdenum cofactor biosynthesis, GTP => molybdenum cofactor (module M00880, complete in this genome)
Step 1: GTP => (8S)-3',8-Cyclo-7,8-dihydroguanosine 5'-triphosphate. GTP + S-Adenosyl-L-methionine + Reduced acceptor <=> (8S)-3',8-Cyclo-7,8-dihydroguanosine 5'-triphosphate + 5'-Deoxyadenosine + L-Methionine + Acceptor (R09394, EC 4.1.99.22). Catalysed by GTP 3',8-cyclase: moaA (FHQ07_03230), moaA (FHQ07_06970).
Step 2: (8S)-3',8-Cyclo-7,8-dihydroguanosine 5'-triphosphate => Precursor Z. (8S)-3',8-Cyclo-7,8-dihydroguanosine 5'-triphosphate + H2O <=> Precursor Z + Diphosphate (R11372, EC 4.6.1.17). Catalysed by cyclic pyranopterin monophosphate synthase: moaC (FHQ07_03225), FHQ07_06975.
Step 3: Precursor Z => Molybdopterin. Precursor Z + 2 Thiocarboxy-[sulfur-carrier protein] <=> Molybdopterin + 2 Sulfur-carrier protein (R09395, EC 2.8.1.12). Catalysed by molybdopterin synthase catalytic subunit: FHQ07_03215, FHQ07_06990.
Step 4: Molybdopterin => Adenylated molybdopterin. ATP + Molybdopterin <=> Diphosphate + Adenylated molybdopterin (R09726, EC 2.7.7.75). Catalysed by molybdopterin adenylyltransferase: moaB (FHQ07_05005).
Step 5: Adenylated molybdopterin => Molybdoenzyme molybdenum cofactor. Adenylated molybdopterin + Molybdate <=> Molybdoenzyme molybdenum cofactor + AMP + H2O (R09735, EC 2.10.1.1). Catalysed by molybdopterin molybdotransferase: FHQ07_00695, FHQ07_06980.

## Further reactions
GTP => 2,5-Diamino-6-(5-phospho-D-ribosylamino)pyrimidin-4(3H)-one. GTP + 4 H2O <=> Formate + 2,5-Diamino-6-(5-phospho-D-ribosylamino)pyrimidin-4(3H)-one + 2 Orthophosphate (R00425, EC 3.5.4.25). Catalysed by 3,4-dihydroxy 2-butanone 4-phosphate synthase / GTP cyclohydrolase II: ribB (FHQ07_05910).
7,8-Dihydroneopterin 3'-triphosphate => 6-Pyruvoyltetrahydropterin. 7,8-Dihydroneopterin 3'-triphosphate <=> 6-Pyruvoyltetrahydropterin + Triphosphate (R04286, EC 4.2.3.12). Catalysed by 6-pyruvoyltetrahydropterin/6-carboxytetrahydropterin synthase: queD.
7,8-Dihydroneopterin => 7,8-Dihydroxanthopterin. 7,8-Dihydroneopterin + Oxygen <=> 7,8-Dihydroxanthopterin + Formate + Glycolaldehyde (R11037, EC 1.13.11.81). Catalysed by 7,8-dihydroneopterin aldolase/epimerase/oxygenase: folB.
7,8-Dihydroneopterin <=> 7,8-Dihydromonapterin (R11073, EC 5.1.99.8). Catalysed by 7,8-dihydroneopterin aldolase/epimerase/oxygenase: folB.
Dihydrofolate <=> Folate. Dihydrofolate + NAD+ <=> Folate + NADH + H+ (R02235, EC 1.5.1.3). Catalysed by dihydrofolate reductase: FHQ07_05285.
Folate => Tetrahydrofolate. Tetrahydrofolate + 2 NAD+ <=> Folate + 2 NADH + 2 H+ (R00937, EC 1.5.1.3). Catalysed by dihydrofolate reductase: FHQ07_05285.
Tetrahydrofolate <=> THF-L-glutamate. ATP + Tetrahydrofolate + L-Glutamate <=> ADP + Orthophosphate + THF-L-glutamate (R00942, EC 6.3.2.17). Catalysed by dihydrofolate synthase / folylpolyglutamate synthase: folC.
Folate => Tetrahydrofolate. Tetrahydrofolate + 2 NADP+ <=> Folate + 2 NADPH + 2 H+ (R00940, EC 1.5.1.3). Catalysed by dihydrofolate reductase: FHQ07_05285.
Dihydrofolate <=> Folate. Dihydrofolate + NADP+ <=> Folate + NADPH + H+ (R02236, EC 1.5.1.3). Catalysed by dihydrofolate reductase: FHQ07_05285.
Tetrahydrobiopterin => 4a-Hydroxytetrahydrobiopterin. L-Phenylalanine + Tetrahydrobiopterin + Oxygen <=> L-Tyrosine + 4a-Hydroxytetrahydrobiopterin (R07211, EC 1.14.16.1). Catalysed by phenylalanine-4-hydroxylase: FHQ07_08470.
4a-Hydroxytetrahydrobiopterin => Dihydrobiopterin. 4a-Hydroxytetrahydrobiopterin <=> Dihydrobiopterin + H2O (R04734, EC 4.2.1.96). Catalysed by 4a-hydroxytetrahydrobiopterin dehydratase: FHQ07_00515.
7,8-Dihydrobiopterin => Tetrahydrobiopterin. Tetrahydrobiopterin + NADP+ <=> 7,8-Dihydrobiopterin + NADPH + H+ (R11765, EC 1.5.1.3, 1.5.1.33). Catalysed by dihydrofolate reductase: FHQ07_05285; pteridine reductase: FHQ07_09720.
Molybdoenzyme molybdenum cofactor => Guanylyl molybdenum cofactor. Molybdoenzyme molybdenum cofactor + GTP <=> Guanylyl molybdenum cofactor + Diphosphate (R11581, EC 2.7.7.77). Catalysed by molybdenum cofactor guanylyltransferase: FHQ07_00690.
4-Amino-4-deoxychorismate => 4-Aminobenzoate. 4-Amino-4-deoxychorismate <=> 4-Aminobenzoate + Pyruvate (R05553, EC 4.1.3.38). Catalysed by 4-amino-4-deoxychorismate lyase: pabC (FHQ07_03105).
Biopterin => Tetrahydrobiopterin. Tetrahydrobiopterin + 2 NADP+ <=> Biopterin + 2 NADPH + 2 H+ (R01812, EC 1.5.1.33). Catalysed by pteridine reductase: FHQ07_09720.
Biopterin => 7,8-Dihydrobiopterin. 7,8-Dihydrobiopterin + NADP+ <=> Biopterin + NADPH + H+ (R12644, EC 1.5.1.33). Catalysed by pteridine reductase: FHQ07_09720.
Chorismate => 4-Amino-4-deoxychorismate. Chorismate + 2 L-Glutamine + H2O <=> 4-Amino-4-deoxychorismate + 2 L-Glutamate + Ammonia (R12939, EC 2.6.1.123). Catalysed by 4-amino-4-deoxychorismate synthase (2-amino-4-deoxychorismate-forming) component I: FHQ07_03110.
THF-polyglutamate <=> THF-polyglutamate. ATP + THF-polyglutamate(n) + L-Glutamate <=> ADP + Orthophosphate + THF-polyglutamate(n+1) (R04241, EC 6.3.2.17). Catalysed by dihydrofolate synthase / folylpolyglutamate synthase: folC.

## Other genes on the map
[EC:3.1.3.1]

## Compounds on the reference map, across all species
GTP; Tetrahydrofolate; 5-Phospho-alpha-D-ribose 1-diphosphate; 4-Hydroxybenzoate; Chorismate; Glycolaldehyde; Dihydrobiopterin; Tetrahydrobiopterin; Dihydrofolate; Folate; 4-Aminobenzoate; Sepiapterin; Dihydropteroate; 5,6,7,8-Tetrahydromethanopterin; 6-(Hydroxymethyl)-7,8-dihydropterin; 2,5-Diamino-6-(5-phospho-D-ribosylamino)pyrimidin-4(3H)-one; Pyrimidodiazepine; 7,8-Dihydrobiopterin; THF-polyglutamate; 6-Pyruvoyltetrahydropterin; 6-Lactoyl-5,6,7,8-tetrahydropterin; 6-Hydroxymethyl-7,8-dihydropterin diphosphate; 7,8-Dihydroneopterin; 7,8-Dihydroneopterin 3'-triphosphate; Formamidopyrimidine nucleoside triphosphate; 2,5-Diaminopyrimidine nucleoside triphosphate; Molybdopterin; Dihydroneopterin phosphate; Neopterin; 7,8-Dihydromethanopterin; 2,5-Diamino-6-(5'-triphosphoryl-3',4'-trihydroxy-2'-oxopentyl)-amino-4-oxopyrimidine; Biopterin; THF-L-glutamate; 4-Amino-4-deoxychorismate; 4a-Hydroxytetrahydrobiopterin; 7-Cyano-7-carbaguanine; 7-Aminomethyl-7-carbaguanine; Molybdoenzyme molybdenum cofactor; Precursor Z; Tetrahydrosarcinapterin; Adenylated molybdopterin; Guanylyl molybdenum cofactor; 6-Carboxy-5,6,7,8-tetrahydropterin; 7-Carboxy-7-carbaguanine; L-threo-Tetrahydrobiopterin; 4-(beta-D-Ribofuranosyl)aniline 5'-phosphate; N-[(7,8-Dihydropterin-6-yl)methyl]-4-(beta-D-ribofuranosyl)aniline 5'-phosphate; 7,8-Dihydroneopterin 2'-phosphate; 7,8-Dihydroneopterin 2',3'-cyclic phosphate; 5,6,7,8-Tetrahydromonapterin; 7,8-Dihydromonapterin; 7,8-Dihydroxanthopterin; 7,8-Dihydromonapterin 3'-triphosphate; 4-(beta-D-Ribofuranosyl)phenol 5'-phosphate; (8S)-3',8-Cyclo-7,8-dihydroguanosine 5'-triphosphate; Cytidylyl molybdenum cofactor; Thio-molybdenum cofactor; 6-(1'-Hydroxy-2'-oxopropyl)-tetrahydropterin

## Modules complete in this genome
Tetrahydrofolate biosynthesis, GTP => THF (M00126)
Molybdenum cofactor biosynthesis, GTP => molybdenum cofactor (M00880)
PreQ1 biosynthesis, GTP => 7-Aminomethyl-7-deazaguanine (M00988)

## Related pathways
Purine metabolism; Benzoate degradation; Phenylalanine, tyrosine and tryptophan biosynthesis; One carbon pool by folate; Methane metabolism
